1945581.3 (emmamglass/ProbioticsAndWomensHealth): Drug metabolism - other enzymes
Organism: Chryseobacterium mucoviscidosis
10 reactions and 10 genes.
The model file names no subsystems; reactions are grouped by the subsystem or pathway that their identifiers have in BiGG, VMH, KEGG or MetaCyc, so a group may be only a fragment of its pathway.
The model names genes by KEGG entries, such as dau:Daud_2046. These are probably homologs, not this organism's own genes.

1. 5'-deoxy-5-fluorocytidine aminohydrolase (rxn11749_c), EC 3.5.4.5
   5'-Deoxy-5-fluorocytidine + H2O + H+ ⇌ Doxifluridine + NH3  (cytosol)
   Genes: dau:Daud_2046 or cih:ATE47_10710

2. 5-Fluorouridine Monophosphate:Diphosphate Phospho-Alpha-D-Ribosyl-Transferase (rxn11759_c), EC 2.4.2.10
   5-FU + PRPP → 5-Fluorouridine monophosphate + PPi + H+  (cytosol)
   Genes: cih:ATE47_12530

3. ATP:5-fluorouridine 5'-phosphotransferase (rxn11760_c), EC 2.7.1.48
   5-Fluorouridine + ATP ⇌ 5-Fluorouridine monophosphate + ADP + H+  (cytosol)
   Genes: csha:EG350_09475 or cben:EG339_21380

4. 6-Methylthiopurine 5'-Monophosphate Ribonucleotide:Diphosphate Phospho-D-Ribosyltransferase (rxn11766_c), EC 2.4.2.8
   6-Methylmercaptopurine + PRPP ⇌ 6-Methylthioinosine-5'-monophosphate + PPi + H+  (cytosol)
   Genes: cih:ATE47_02610

5. 6-Thioinosine 5'-Monophosphate:Diphosphate Phospho-D-Ribosyltransferase (rxn11765_c), EC 2.4.2.8
   Mercaptopurine + PRPP ⇌ 6-Thioinosine 5'-monophosphate + PPi + H+  (cytosol)
   Genes: cih:ATE47_02610

6. 6-thioinosine 5'-monophosphate:NAD+ oxidoreductase (rxn11768_c), EC 1.1.1.205
   H2O + NAD + 6-Thioinosine 5'-monophosphate ⇌ 6-Thioxanthine 5'-monophosphate + NADH + H+  (cytosol)
   Genes: csha:EG350_01880

7. 6-Thioxanthine 5'-Monophosphate:L-Glutamine Amido-Ligase (Amp-Forming) (rxn11772_c), EC 6.3.5.2
   H2O + ATP + L-Glutamine + 6-Thioxanthine 5'-monophosphate ⇌ 6-Thioguanosine monophosphate + PPi + AMP + L-Glutamate + 3 H+  (cytosol)
   Genes: csha:EG350_12515

8. 6-Thioguanosine Monophosphate:Diphosphate Phospho-D-Ribosyltransferase (rxn11773_c), EC 2.4.2.8
   Thioguanine + PRPP ⇌ 6-Thioguanosine monophosphate + PPi + H+  (cytosol)
   Genes: cih:ATE47_02610

9. ATP:5-fluorodeoxyuridine 5'-phosphotransferase (rxn11761_c), EC 2.7.1.21
   Floxuridine + ATP ⇌ 5-Fluorodeoxyuridine monophosphate + ADP + H+  (cytosol)
   Genes: cil:EG358_01505

10. 5-fluorouridine:phosphate alpha-D-ribosyltransferase (rxn11757_c), EC 2.4.2.3
   Ribose 1-phosphate + 5-FU → 5-Fluorouridine + Phosphate  (cytosol)
   Genes: cih:ATE47_06480

Genes: csha:EG350_09475, cben:EG339_21380, dau:Daud_2046, cih:ATE47_10710, cih:ATE47_12530, cih:ATE47_02610, csha:EG350_01880, cil:EG358_01505, csha:EG350_12515, cih:ATE47_06480